Organism: Marinobacterium lutimaris. Proteins placed by automatic annotation (unreviewed entries).

Sub-pathway: malonyl-CoA from acetyl-CoA
Step 1 of 1: biotin carboxylase (EC 6.3.4.14). Genes: SAMN05444390_103507 (A0A1H6CIW5)
  N(6)-biotinyl-L-lysyl-[protein] + hydrogencarbonate + ATP = N(6)-carboxybiotinyl-L-lysyl-[protein] + ADP + phosphate + H(+) [RHEA:13501]
Step 1 of 1: acetyl-CoA carboxytransferase (EC 2.1.3.15). Genes: accD (SAMN05444390_101467, A0A1H5UR48), accA (SAMN05444390_102671, A0A1H6BIB8)
  N(6)-carboxybiotinyl-L-lysyl-[protein] + acetyl-CoA = N(6)-biotinyl-L-lysyl-[protein] + malonyl-CoA [RHEA:54728]

Pathway: malonyl-CoA biosynthesis (lipid metabolism) in Marinobacterium lutimaris.
